Murein Biosynthesis in Microvirga vignae BR3299
Subsystem of EMBL GEMs Microvirga vignae BR3299, a genome-scale metabolic model of Microvirga vignae BR3299. It holds 11 reactions and 8 genes.
The model file names no subsystems; reactions are grouped by the subsystem or pathway that their identifiers have in BiGG, VMH, KEGG or MetaCyc, so a group may be only a fragment of its pathway.

- H2O + Two linked disacharide pentapeptide and tripeptide murein units (uncrosslinked, middle of chain) → D-Alanine + Two linked disacharide tetrapeptide and tripeptide murein units (uncrosslinked, middle of chain) in the periplasm. Murein D,D-carboxypeptidase (murein5p3p) (periplasm) (EC 3.4.16.4), encoded by WP_047190087.1 or WP_052954758.1.
- 2 Undecaprenyl-diphospho-N-acetylmuramoyl-(N-acetylglucosamine)-L-ala-D-glu-meso-2,6-diaminopimeloyl-D-ala-D-ala [cytosol] → 2 H+ [cytosol] + 2 Undecaprenyl diphosphate [cytosol] + Two linked disacharide pentapeptide murein units (uncrosslinked, middle of chain) [periplasm]. Murein polymerizing transglycosylase, encoded by WP_047188055.1 or WP_047189029.1 or WP_047189549.1 or WP_047191195.1 or WP_084730877.1 or (WP_047189566.1 and WP_084730877.1).
- Two linked disacharide pentapeptide murein units (uncrosslinked, middle of chain) → D-Alanine + Two disacharide linked murein units, pentapeptide crosslinked tetrapeptide (A2pm->D-ala) (middle of chain) in the periplasm. Murein crosslinking transpeptidase 1A:(A2pm->D-ala) (periplasm), encoded by WP_047189549.1 or WP_084730877.1.
- H2O + Two disacharide linked murein units, pentapeptide crosslinked tetrapeptide (A2pm->D-ala) (middle of chain) → D-Alanine + Two disacharide linked murein units, tetrapeptide corsslinked tetrapeptide (A2pm->D-ala) (middle of chain) in the periplasm. Murein D,D-carboxypeptidase (murein5px4p) (periplasm) (EC 3.4.16.4), encoded by WP_047190087.1 or WP_052954758.1.
- Two linked disacharide pentapeptide murein units (uncrosslinked, middle of chain) → D-Alanyl-D-alanine + Two disacharide linked murein units, pentapeptide corsslinked tripeptide (A2pm->A2pm) (middle of chain) in the periplasm. Murein crosslinking transpeptidase 1B:(A2pm->A2pm) (periplasm), encoded by WP_047189549.1 or WP_084730877.1.
- H2O + Two disacharide linked murein units, pentapeptide corsslinked tripeptide (A2pm->A2pm) (middle of chain) → D-Alanyl-D-alanine + Two disacharide linked murein units, tripeptide crosslinked tripeptide (A2pm->A2pm) (middle of chain) in the periplasm. Murein L,D-carboxypeptidase (murein5px3p) (periplasm) (EC 3.4.17.13), no gene assigned.
- H2O + Two linked disacharide pentapeptide murein units (uncrosslinked, middle of chain) → D-Alanine + Two linked disacharide pentapeptide and tetrapeptide murein units (uncrosslinked, middle of chain) in the periplasm. Murein D,D-carboxypeptidase (murein5p5p) (periplasm) (EC 3.4.16.4), encoded by WP_047190087.1 or WP_052954758.1.
- H2O + Two linked disacharide pentapeptide and tetrapeptide murein units (uncrosslinked, middle of chain) → D-Alanine + Two linked disacharide tetrapeptide murein units (uncrosslinked, middle of chain) in the periplasm. Murein D,D-carboxypeptidase (murein5p4p) (periplasm) (EC 3.4.16.4), encoded by WP_047190087.1 or WP_052954758.1.
- Undecaprenyl-diphospho-N-acetylmuramoyl-(N-acetylglucosamine)-L-ala-D-glu-meso-2,6-diaminopimeloyl-D-ala-D-ala [cytosol] + Two linked disacharide pentapeptide murein units (uncrosslinked, middle of chain) [periplasm] → H+ [cytosol] + Undecaprenyl diphosphate [cytosol] + Three linked disacharide pentapeptide murein units (uncrosslinked, middle of chain) [periplasm]. Murein polymerizing transglycosylase 2 (three linked units), encoded by WP_047189549.1 or WP_084730877.1 or (WP_047189566.1 and WP_084730877.1).
- Three linked disacharide pentapeptide murein units (uncrosslinked, middle of chain) → 2 D-Alanine + Three disacharide linked murein units (pentapeptide crosslinked tetrapeptide (A2pm->D-ala) tetrapeptide corsslinked tetrapeptide (A2pm->D-ala)) (middle of chain) in the periplasm. Murein crosslinking transpeptidase 1A:(A2pm->D-ala) (periplasm), encoded by WP_047189549.1 or WP_084730877.1.
- H2O + Three disacharide linked murein units (pentapeptide crosslinked tetrapeptide (A2pm->D-ala) tetrapeptide corsslinked tetrapeptide (A2pm->D-ala)) (middle of chain) → D-Alanine + Three disacharide linked murein units (tetrapeptide crosslinked tetrapeptide (A2pm->D-ala) & tetrapeptide corsslinked tetrapeptide (A2pm->D-ala)) (middle of chain) in the periplasm. Murein D,D-carboxypeptidase (murein5px4px4p) (periplasm) (EC 3.4.16.4), encoded by WP_047190087.1 or WP_052954758.1.

Genes: WP_047189549.1, WP_084730877.1, WP_047190087.1, WP_052954758.1, WP_047188055.1, WP_047189029.1, WP_047191195.1, WP_047189566.1